Ubiquinone and other terpenoid-quinone biosynthesis in Drosophila yakuba
Subsystem of Path2Models BMID000000140701, a genome-scale metabolic model of Drosophila yakuba. It holds 20 reactions and 11 genes.
The model assigns no subsystems; reactions are grouped by the KEGG pathway of their KEGG reaction, so a group may be only a fragment of its pathway. Arrows are two-way because the pipeline did not curate directions.

1. S-adenosyl-L-methionine:3-Polyprenyl-4,5-dihydroxylate 5-O-methyltransferase (MNXR60915_i), EC 2.1.1.114
   S-adenosyl-L-homocysteine + 3-Polyprenyl-4-hydroxy-5-methoxybenzoate <=> S-adenosyl-L-methionine + 3-Polyprenyl-4,5-dihydroxybenzoate  (intracellular)
   Genes: Coq3 [Dyak_GE13000]

2. S-adenosyl-L-methionine:3-hexaprenyl-4,5-dihydroxylate O-methyltransferase (MNXR15764_i), EC 2.1.1.114
   H(+) + S-adenosyl-L-homocysteine + 3-all-trans-hexaprenyl-4-hydroxy-5-methoxybenzoate <=> S-adenosyl-L-methionine + 3-all-trans-hexaprenyl-4,5-dihydroxybenzoate  (intracellular)
   Genes: Coq3 [Dyak_GE13000]

3. R08774 (MNXR60917_i), EC 2.1.1.201
   S-adenosyl-L-homocysteine + 2-Polyprenyl-3-methyl-6-methoxy-1,4-benzoquinone <=> S-adenosyl-L-methionine + 2-Polyprenyl-6-methoxy-1,4-benzoquinone  (intracellular)
   Genes: Coq5 [Dyak_GE16170]

4. R08773 (MNXR18374_i), EC 1.14.13.-
   H2O + 2-Polyprenyl-6-methoxy-1,4-benzoquinone <=> dioxygen + 2-Polyprenyl-6-methoxyphenol  (intracellular)
   Genes: Coq6 [Dyak_GE18996]

5. 4-Hydroxyphenylpyruvate:oxygen oxidoreductase (hydroxylating,decarboxylating) (MNXR120_i), EC 1.13.11.27
   CO(2) + homogentisate <=> 3-(4-hydroxyphenyl)pyruvate + dioxygen  (intracellular)
   Genes: LOC6539744 [Dyak_GE22742]

6. L-tyrosine:2-oxoglutarate aminotransferase (MNXR32524_i), EC 2.6.1.1, 2.6.1.5, 2.6.1.57, 2.6.1.9
   2-oxoglutarate + L-tyrosine zwitterion <=> 3-(4-hydroxyphenyl)pyruvate + L-glutamate  (intracellular)
   Genes: Tat [Dyak_GE17134] or Got1 [Dyak_GE11758] or Got2 [Dyak_GE15280]

7. R04982 (MNXR15863_i), EC 1.14.13.-
   H2O + 2-hexaprenyl-6-methoxy-1,4-benzoquinone <=> dioxygen + 2-hexaprenyl-6-methoxyphenol  (intracellular)
   Genes: Coq6 [Dyak_GE18996]

8. R08775 (MNXR60918_i), EC 1.14.13.-
   H2O + NADP(+) + 2-Polyprenyl-3-methyl-5-hydroxy-6-methoxy-1,4-benzoquinone <=> H(+) + dioxygen + NADPH + 2-Polyprenyl-3-methyl-6-methoxy-1,4-benzoquinone  (intracellular)
   Genes: Dyak_GE16772

9. R04984 (MNXR59753_i), EC 1.14.13.-
   H(+) + H2O + NADP(+) + 2-Hexaprenyl-3-methyl-5-hydroxy-6-methoxy-1,4-benzoquinone <=> H(+) + dioxygen + NADPH + 2-Hexaprenyl-3-methyl-6-methoxy-1,4-benzoquinone  (intracellular)
   Genes: Dyak_GE16772

10. R04983 (MNXR59752_i), EC 2.1.1.201
   H(+) + S-adenosyl-L-homocysteine + 2-Hexaprenyl-3-methyl-6-methoxy-1,4-benzoquinone <=> S-adenosyl-L-methionine + 2-hexaprenyl-6-methoxy-1,4-benzoquinone  (intracellular)
   Genes: Coq5 [Dyak_GE16170]

11. R08781 (MNXR60921_i), EC 2.1.1.114, 2.1.1.64
   S-adenosyl-L-homocysteine + Ubiquinone <=> S-adenosyl-L-methionine + 2-Polyprenyl-3-methyl-5-hydroxy-6-methoxy-1,4-benzoquinone  (intracellular)
   Genes: Coq3 [Dyak_GE13000]

12. S-adenosyl-L-methionine:2-hexaprenyl-3-methyl-5-hydroxy-6-methoxy-1,4-benzoquinone 3-O-methyltransferase (MNXR59338_i), EC 2.1.1.114
   Ubiquinone-6 + S-adenosyl-L-homocysteine <=> S-adenosyl-L-methionine + 2-Hexaprenyl-3-methyl-5-hydroxy-6-methoxy-1,4-benzoquinone  (intracellular)
   Genes: Coq3 [Dyak_GE13000]

13. S-adenosyl-L-methionine:2-nonaprenyl-3-methyl-5-hydroxy-6-methoxy-1,4-benzoquinone 3-O-methyltransferase (MNXR60376_i), EC 2.1.1.64
   H(+) + S-adenosyl-L-homocysteine + Ubiquinone-9 <=> S-adenosyl-L-methionine + 3-demethylubiquinone-9  (intracellular)
   Genes: Coq3 [Dyak_GE13000]

14. peptidyl-glutamate 4-carboxylase (2-methyl-3-phytyl-1,4-naphthoquinone-epoxidizing) (MNXR59796_i), EC 4.1.1.90
   H2O + 2,3-epoxyphylloquinone + Gla protein <=> CO(2) + phyllohydroquinone + dioxygen + Gla protein precursor  (intracellular)
   Genes: LOC6532403 [Dyak_GE20943]

15. peptidyl-glutamate 4-carboxylase (menaquinone-epoxidizing) (MNXR61292_i), EC 4.1.1.90
   H2O + Gla protein + 2,3-Epoxymenaquinone <=> CO(2) + dioxygen + Menaquinol + Gla protein precursor  (intracellular)
   Genes: LOC6532403 [Dyak_GE20943]

16. menaquinone:oxidized-dithiothreitol oxidoreductase (MNXR61293_i), EC 1.1.4.1
   H2O + (4R,5R)-1,2-dithiane-4,5-diol + Menaquinone <=> L-1,4-dithiothreitol + 2,3-Epoxymenaquinone  (intracellular)
   Genes: Vkor [Dyak_GE11817]

17. 2-methyl-3-phytyl-1,4-naphthoquinone:oxidized-dithiothreitol oxidoreductase (MNXR59488_i), EC 1.1.4.1
   Phylloquinone + H2O + (4R,5R)-1,2-dithiane-4,5-diol <=> L-1,4-dithiothreitol + 2,3-epoxyphylloquinone  (intracellular)
   Genes: Vkor [Dyak_GE11817]

18. Polyisopentenylpyrolinate:4-hydroxybenzoate nonaprenyltransferase (MNXR59756_i), EC 2.5.1.-, 2.5.1.39
   H(+) + diphosphate(3-) + 4-Hydroxy-3-polyprenylbenzoate <=> 4-hydroxybenzoate + all-trans-Polyprenyl diphosphate  (intracellular)
   Genes: Coq2 [Dyak_GE24856]

19. R05616 (MNXR59898_i), EC 2.5.1.-, 2.5.1.39
   all-trans-Hexaprenyl diphosphate + 4-hydroxybenzoate <=> diphosphate(3-) + 3-hexaprenyl-4-hydroxybenzoate  (intracellular)
   Genes: Coq2 [Dyak_GE24856]

20. solanesyl-diphosphate:4-hydroxybenzoate nonaprenyltransferase (MNXR58354_i), EC 2.5.1.39
   H(+) + diphosphate(3-) + nonaprenyl-4-hydroxybenzoate <=> 4-hydroxybenzoate + Solanesyl diphosphate  (intracellular)
   Genes: Coq2 [Dyak_GE24856]